Phosphatidylethanolamine biosynthesis in Streptomyces lonarensis

Class: Phospholipid metabolism. Proteins placed by automatic annotation (unreviewed entries).

Sub-pathway: phosphatidylethanolamine from CDP-diacylglycerol
Step 2 of 2: phosphatidylserine decarboxylase (EC 4.1.1.65). Genes: psd (HCN56_13900, A0A7X6HZH0)
  a 1,2-diacyl-sn-glycero-3-phospho-L-serine + H(+) = a 1,2-diacyl-sn-glycero-3-phosphoethanolamine + CO2 [RHEA:20828]
